Murein Recycling in Colwellia psychrerythraea 34H 34H BAA 681
Subsystem of EMBL GEMs Colwellia psychrerythraea 34H 34H BAA 681, a genome-scale metabolic model of Colwellia psychrerythraea 34H 34H BAA 681. It holds 25 reactions and 16 genes.
The model file names no subsystems; reactions are grouped by the subsystem or pathway that their identifiers have in BiGG, VMH, KEGG or MetaCyc, so a group may be only a fragment of its pathway.

- L-alanine-D-glutamate <-> L-alanine-L-glutamate in the cytosol. L-alanyl-gamma-glutamate epimerase (EC 5.1.1.20), no gene assigned.
- L-alanine-L-glutamate + H2O -> L-Alanine + L-Glutamate in the cytosol. L-alanyl-gamma-L-glutamate peptidase (EC 3.4.13.18), encoded by WP_011041055.1.
- H2O + Three disacharide linked murein units (tetrapeptide crosslinked tetrapeptide (A2pm->D-ala) & tetrapeptide corsslinked tetrapeptide (A2pm->D-ala)) (middle of chain) -> Three disacharide linked murein units (tetrapeptide crosslinked tetrapeptide (A2pm->D-ala), one uncrosslinked tetrapaptide) (middle of chain) in the periplasm. Murein D,D-endopeptidase (murein4px4px4p) (periplasm), no gene assigned.
- Three disacharide linked murein units (tetrapeptide crosslinked tetrapeptide (A2pm->D-ala), one uncrosslinked tetrapaptide) (middle of chain) -> N-Acetyl-D-glucosamine(anhydrous)N-Acetylmuramyl-tetrapeptide + Two disacharide linked murein units, tetrapeptide corsslinked tetrapeptide (A2pm->D-ala) (middle of chain) in the periplasm. Murein lytic transglycosylase (murein4px4p4p) (periplasm), encoded by WP_011040901.1 or WP_011042153.1 or WP_011042822.1 or WP_011044428.1 or WP_011045483.1.
- N-Acetyl-D-glucosamine(anhydrous)N-Acetylmuramyl-tetrapeptide + H2O -> L-alanine-D-glutamate-meso-2,6-diaminoheptanedioate-D-alanine + N-Acetyl-D-glucosamine(anhydrous)N-Acetylmuramic acid in the periplasm. N-Acetyl-D-glucosamine(anhydrous)N-Acetylmuramyl-tetrapeptide amidase (periplasm), encoded by WP_011041195.1.
- N-Acetyl-D-glucosamine(anhydrous)N-Acetylmuramic acid [periplasm] + H+ [periplasm] -> N-Acetyl-D-glucosamine(anhydrous)N-Acetylmuramic acid [cytosol] + H+ [cytosol]. GlcNAc-anhMurNAc transport in via proton symport (periplasm), encoded by WP_011041556.1.
- N-Acetyl-D-glucosamine(anhydrous)N-Acetylmuramic acid + H2O -> N-Acetyl-D-glucosamine + 1,6-anhydrous-N-Acetylmuramate in the cytosol. N-Acetyl-D-glucosamine(anhydrous)N-Acetylmuramyl beta -1,4-N-acetylglucosaminidase, no gene assigned.
- N-Acetyl-D-glucosamine + ATP -> N-Acetyl-D-glucosamine 6-phosphate + ADP + H+ in the cytosol. N-acetylglucosamine kinase (EC 2.7.1.59), no gene assigned.
- 1,6-anhydrous-N-Acetylmuramate + ATP + H2O -> N-acetylmuramate 6-phosphate + ADP + H+ in the cytosol. 1,6-anhydrous-N-Acetylmuramate kinase, encoded by WP_011045450.1.
- N-Acetyl-D-glucosamine(anhydrous)N-Acetylmuramyl-tetrapeptide [periplasm] + H+ [periplasm] -> N-Acetyl-D-glucosamine(anhydrous)N-Acetylmuramyl-tetrapeptide [cytosol] + H+ [cytosol]. GlcNAc-anhMurNAc tetrapeptide transport in via proton symport (periplasm), encoded by WP_011041556.1.
- N-Acetyl-D-glucosamine(anhydrous)N-Acetylmuramyl-tetrapeptide + H2O -> L-alanine-D-glutamate-meso-2,6-diaminoheptanedioate-D-alanine + N-Acetyl-D-glucosamine(anhydrous)N-Acetylmuramic acid in the cytosol. N-Acetyl-D-glucosamine(anhydrous)N-Acetylmuramyl-tetrapeptide amidase, encoded by WP_011045530.1.
- L-alanine-D-glutamate-meso-2,6-diaminoheptanedioate-D-alanine + ATP + UDP-N-acetylmuramate -> ADP + H+ + Phosphate + UDP-N-acetylmuramoyl-L-alanyl-D-gamma-glutamyl-meso-2,6-diaminopimelate-D-alanine in the cytosol. UDP-N-acetylmuramate:L-alanyl-gamma-D-glutamyl-meso-diaminopimelate-D-alanine ligase, encoded by WP_011041266.1.
- H2O + UDP-N-acetylmuramoyl-L-alanyl-D-gamma-glutamyl-meso-2,6-diaminopimelate-D-alanine -> D-Alanine + UDP-N-acetylmuramoyl-L-alanyl-D-gamma-glutamyl-meso-2,6-diaminopimelate in the cytosol. UDP-N-acetylmuramoyl-L-alanyl-D-gamma-glutamyl-meso-2,6-diaminopimelate-D-alanine L,D-carboxypeptidase, no gene assigned.
- H2O + Two disacharide linked murein units, tetrapeptide corsslinked tetrapeptide (A2pm->D-ala) (middle of chain) -> Two linked disacharide tetrapeptide murein units (uncrosslinked, middle of chain) in the periplasm. Murein D,D-endopeptidase (murein4px4p) (periplasm), no gene assigned.
- Two linked disacharide tetrapeptide murein units (uncrosslinked, middle of chain) -> 2 N-Acetyl-D-glucosamine(anhydrous)N-Acetylmuramyl-tetrapeptide in the periplasm. Murein lytic transglycosylase (murein4p4p) (periplasm), encoded by WP_011040901.1 or WP_011042153.1 or WP_011042822.1 or WP_011044428.1 or WP_011045483.1.
- H2O + Two disacharide linked murein units, tripeptide crosslinked tripeptide (A2pm->A2pm) (middle of chain) -> Two linked disacharide tripeptide murein units (uncrosslinked, middle of chain) in the periplasm. Murein L,D-endopeptidase (murein3px3p) (periplasm), encoded by WP_011043394.1 or WP_011043973.1 or WP_011045122.1 or WP_011045184.1 or WP_081428750.1.
- Two linked disacharide tripeptide murein units (uncrosslinked, middle of chain) -> 2 N-Acetyl-D-glucosamine(anhydrous)N-Acetylmuramyl-tripeptide in the periplasm. Murein lytic transglycosylase (murein3p3p) (periplasm), encoded by WP_011040901.1 or WP_011042153.1 or WP_011042822.1 or WP_011044428.1 or WP_011045483.1.
- N-Acetyl-D-glucosamine(anhydrous)N-Acetylmuramyl-tripeptide + H2O -> L-alanine-D-glutamate-meso-2,6-diaminoheptanedioate + N-Acetyl-D-glucosamine(anhydrous)N-Acetylmuramic acid in the periplasm. N-Acetyl-D-glucosamine(anhydrous)N-Acetylmuramyl-tripeptide amidase (periplasm), encoded by WP_011041195.1.
- N-Acetyl-D-glucosamine(anhydrous)N-Acetylmuramyl-tripeptide [periplasm] + H+ [periplasm] -> N-Acetyl-D-glucosamine(anhydrous)N-Acetylmuramyl-tripeptide [cytosol] + H+ [cytosol]. GlcNAc-anhMurNAc tripeptide transport in via proton symport (periplasm), encoded by WP_011041556.1.
- N-Acetyl-D-glucosamine(anhydrous)N-Acetylmuramyl-tripeptide + H2O -> L-alanine-D-glutamate-meso-2,6-diaminoheptanedioate + N-Acetyl-D-glucosamine(anhydrous)N-Acetylmuramic acid in the cytosol. N-Acetyl-D-glucosamine(anhydrous)N-Acetylmuramyl-tripeptide amidase, encoded by WP_011045530.1.
- L-alanine-D-glutamate-meso-2,6-diaminoheptanedioate + ATP + UDP-N-acetylmuramate -> ADP + H+ + Phosphate + UDP-N-acetylmuramoyl-L-alanyl-D-gamma-glutamyl-meso-2,6-diaminopimelate in the cytosol. UDP-N-acetylmuramate:L-alanyl-gamma-D-glutamyl-meso-diaminopimelate ligase, encoded by WP_011041266.1.
- N-Acetyl-D-glucosamine(anhydrous)N-Acetylmuramyl-tripeptide + H2O -> N-Acetyl-D-glucosamine + 1,6-anhydrous-N-Acetylmuramyl-tripeptide in the cytosol. N-Acetyl-D-glucosamine(anhydrous)N-Acetylmuramyl-tripeptide beta -1,4-N-acetylglucosaminidase, no gene assigned.
- 1,6-anhydrous-N-Acetylmuramyl-tripeptide + H2O -> L-alanine-D-glutamate-meso-2,6-diaminoheptanedioate + 1,6-anhydrous-N-Acetylmuramate in the cytosol. Anhydrous-N-Acetylmuramyl-tripeptide amidase, encoded by WP_011045530.1.
- H2O + Two disacharide linked murein units, pentapeptide corsslinked tripeptide (A2pm->A2pm) (middle of chain) -> Two linked disacharide pentapeptide and tripeptide murein units (uncrosslinked, middle of chain) in the periplasm. Murein L,D-endopeptidase (murein5px3p) (periplasm), encoded by WP_011043394.1 or WP_011043973.1 or WP_011045122.1 or WP_011045184.1 or WP_081428750.1.
- Two linked disacharide tetrapeptide and tripeptide murein units (uncrosslinked, middle of chain) -> N-Acetyl-D-glucosamine(anhydrous)N-Acetylmuramyl-tripeptide + N-Acetyl-D-glucosamine(anhydrous)N-Acetylmuramyl-tetrapeptide in the periplasm. Murein lytic transglycosylase (murein4p3p) (periplasm), encoded by WP_011040901.1 or WP_011042153.1 or WP_011042822.1 or WP_011044428.1 or WP_011045483.1.